# Phytohormone action > cytokinin > biosynthesis

Organism: Setaria italica
Source: MapMan bin assignment (PLAZA 5.0)

Phytohormone action > cytokinin > biosynthesis > adenylate isopentenyltransferase (10):
- Seita.1G153900
- Seita.2G082100
- Seita.3G156200
- Seita.5G276100
- Seita.7G081400
- Seita.8G110700
- Seita.8G113300
- Seita.8G114500
- Seita.9G042300
- Seita.J000400

Phytohormone action > cytokinin > biosynthesis > cytokinin phosphoribohydrolase (12):
- Seita.1G241200
- Seita.2G297500
- Seita.3G123000
- Seita.3G163200
- Seita.5G208900
- Seita.5G290000
- Seita.6G162300
- Seita.7G169300
- Seita.9G003800
- Seita.9G129300
- Seita.9G220200
- Seita.9G572500

Identifier: 11.4.1
Parent bin: Phytohormone action > cytokinin
Child terms with annotated genes: Phytohormone action > cytokinin > biosynthesis > adenylate isopentenyltransferase (10); Phytohormone action > cytokinin > biosynthesis > cytokinin phosphoribohydrolase (12)
